Pathway: Folate biosynthesis - Streptomyces okerensis
KEGG pathway soke00790
Organism: Streptomyces okerensis (Prokaryotes > Bacteria > Actinomycetota > Streptomyces)
The steps and any description are KEGG's general ones. This genome's genes are matched to them by orthology.
Only part of this genome's gene assignments is listed here.
Class: Metabolism > Metabolism of cofactors and vitamins

[Tetrahydrofolate biosynthesis, GTP => THF (module M00126, partly present)]
Step 1: GTP => Formamidopyrimidine nucleoside triphosphate. GTP + H2O <=> Formamidopyrimidine nucleoside triphosphate (R00428, EC 3.5.4.16). Catalysed by GTP cyclohydrolase IA: folE (ACE1N8_19350).
Step 2: Formamidopyrimidine nucleoside triphosphate => 2,5-Diaminopyrimidine nucleoside triphosphate. Formamidopyrimidine nucleoside triphosphate + H2O <=> 2,5-Diaminopyrimidine nucleoside triphosphate + Formate (R05046, EC 3.5.4.16). Catalysed by GTP cyclohydrolase IA: folE.
Step 3: 2,5-Diaminopyrimidine nucleoside triphosphate <=> 2,5-Diamino-6-(5'-triphosphoryl-3',4'-trihydroxy-2'-oxopentyl)-amino-4-oxopyrimidine (R05048, EC 3.5.4.16). Catalysed by GTP cyclohydrolase IA: folE.
Step 4: 2,5-Diamino-6-(5'-triphosphoryl-3',4'-trihydroxy-2'-oxopentyl)-amino-4-oxopyrimidine => 7,8-Dihydroneopterin 3'-triphosphate. 7,8-Dihydroneopterin 3'-triphosphate + H2O <=> 2,5-Diamino-6-(5'-triphosphoryl-3',4'-trihydroxy-2'-oxopentyl)-amino-4-oxopyrimidine (R04639, EC 3.5.4.16). Catalysed by GTP cyclohydrolase IA: folE.
Step 5: 7,8-Dihydroneopterin 3'-triphosphate => Dihydroneopterin phosphate. Reaction R04638.
Step 6: Dihydroneopterin phosphate => 7,8-Dihydroneopterin. Reaction R04621.
Step 7: 7,8-Dihydroneopterin => 6-(Hydroxymethyl)-7,8-dihydropterin. 7,8-Dihydroneopterin <=> Glycolaldehyde + 6-(Hydroxymethyl)-7,8-dihydropterin (R03504, EC 4.1.2.25). Catalysed by 7,8-dihydroneopterin aldolase/epimerase/oxygenase: folB (ACE1N8_19365).
Step 8: 6-(Hydroxymethyl)-7,8-dihydropterin => 6-Hydroxymethyl-7,8-dihydropterin diphosphate. ATP + 6-(Hydroxymethyl)-7,8-dihydropterin <=> AMP + 6-Hydroxymethyl-7,8-dihydropterin diphosphate (R03503, EC 2.7.6.3). Catalysed by 2-amino-4-hydroxy-6-hydroxymethyldihydropteridine diphosphokinase: folK (ACE1N8_19360).
Step 9: From the product of step 7: 6-(Hydroxymethyl)-7,8-dihydropterin => Dihydropteroate. 6-(Hydroxymethyl)-7,8-dihydropterin + 4-Aminobenzoate <=> Dihydropteroate + H2O (R03066, EC 2.5.1.15). Catalysed by dihydropteroate synthase: folP (ACE1N8_19375).
Step 10: From the product of step 8: 6-Hydroxymethyl-7,8-dihydropterin diphosphate => Dihydropteroate. 6-Hydroxymethyl-7,8-dihydropterin diphosphate + 4-Aminobenzoate <=> Diphosphate + Dihydropteroate (R03067, EC 2.5.1.15). Catalysed by dihydropteroate synthase: folP.
Step 11: Dihydropteroate => Dihydrofolate. ATP + Dihydropteroate + L-Glutamate <=> ADP + Orthophosphate + Dihydrofolate (R02237, EC 6.3.2.12, 6.3.2.17). Catalysed by dihydrofolate synthase / folylpolyglutamate synthase: ACE1N8_12065.
Step 12: Dihydrofolate <=> Tetrahydrofolate. Reaction R00936 or R00939.

[Further reactions]
  GTP => 2,5-Diamino-6-(5-phospho-D-ribosylamino)pyrimidin-4(3H)-one. GTP + 4 H2O <=> Formate + 2,5-Diamino-6-(5-phospho-D-ribosylamino)pyrimidin-4(3H)-one + 2 Orthophosphate (R00425, EC 3.5.4.25). Catalysed by GTP cyclohydrolase II: ribA (ACE1N8_30840); 3,4-dihydroxy 2-butanone 4-phosphate synthase / GTP cyclohydrolase II: ACE1N8_05705.
  GTP => (8S)-3',8-Cyclo-7,8-dihydroguanosine 5'-triphosphate. GTP + S-Adenosyl-L-methionine + Reduced acceptor <=> (8S)-3',8-Cyclo-7,8-dihydroguanosine 5'-triphosphate + 5'-Deoxyadenosine + L-Methionine + Acceptor (R09394, EC 4.1.99.22). Catalysed by GTP 3',8-cyclase: moaA (ACE1N8_07605).
  (8S)-3',8-Cyclo-7,8-dihydroguanosine 5'-triphosphate => Precursor Z. (8S)-3',8-Cyclo-7,8-dihydroguanosine 5'-triphosphate + H2O <=> Precursor Z + Diphosphate (R11372, EC 4.6.1.17). Catalysed by cyclic pyranopterin monophosphate synthase: moaC (ACE1N8_14935).
  7,8-Dihydroneopterin => 7,8-Dihydroxanthopterin. 7,8-Dihydroneopterin + Oxygen <=> 7,8-Dihydroxanthopterin + Formate + Glycolaldehyde (R11037, EC 1.13.11.81). Catalysed by 7,8-dihydroneopterin aldolase/epimerase/oxygenase: folB.
  7,8-Dihydroneopterin <=> 7,8-Dihydromonapterin (R11073, EC 5.1.99.8). Catalysed by 7,8-dihydroneopterin aldolase/epimerase/oxygenase: folB.
  Tetrahydrofolate <=> THF-L-glutamate. ATP + Tetrahydrofolate + L-Glutamate <=> ADP + Orthophosphate + THF-L-glutamate (R00942, EC 6.3.2.17). Catalysed by dihydrofolate synthase / folylpolyglutamate synthase: ACE1N8_12065.
  THF-polyglutamate <=> THF-polyglutamate. ATP + THF-polyglutamate(n) + L-Glutamate <=> ADP + Orthophosphate + THF-polyglutamate(n+1) (R04241, EC 6.3.2.17). Catalysed by dihydrofolate synthase / folylpolyglutamate synthase: ACE1N8_12065.
